Organism: Panicum hallii
Source: MapMan bin assignment (PLAZA 5.0)

Genes assigned to this bin (2):
- Pahal.9G404800
- Pahal.9G592900

MapMan bin: Photosynthesis > photophosphorylation > photosystem II > assembly > assembly factor (PAM68)
Identifier: 1.1.1.3.14
Parent bin: Photosynthesis > photophosphorylation > photosystem II > assembly
